One subsystem of 16bestgem Desmarestia herbacea MALE, a genome-scale metabolic model of Desmarestia herbacea: 3 reactions and 25 genes.

- GDP + a reduced thioredoxin => dGDP + an oxidized thioredoxin + H2O in the cytosol. ribonucleoside-diphosphate reductase activity, thioredoxin disulfide as acceptor, encoded by (D_herbacea_M_contig85_15380_1) or (D_herbacea_M_contig128_1826_1) or (D_herbacea_M_contig103_513_1) or (D_herbacea_M_contig755_14642_1) or (D_herbacea_M_contig48_11507_1) or (D_herbacea_M_contig24_6445_1) or (D_herbacea_M_contig107_722_1) or (D_herbacea_M_contig5_11895_1) or (D_herbacea_M_contig107_722_1 and D_herbacea_M_contig85_15380_1) or (D_herbacea_M_contig503_12003_1) or (D_herbacea_M_contig107_724_1) or (D_herbacea_M_contig128_1826_1 and D_herbacea_M_contig503_12002_1) or (D_herbacea_M_contig503_12002_1) or (D_herbacea_M_contig107_722_1 and D_herbacea_M_contig85_15380_1 and D_herbacea_M_contig503_12003_1 and D_herbacea_M_contig755_14642_1) or (D_herbacea_M_contig107_723_1).
- ATP + dGDP => ADP + dGTP in the cytosol. nucleoside diphosphate kinase, encoded by (D_herbacea_M_contig85_15380_1) or (D_herbacea_M_contig2_4855_1) or (D_herbacea_M_contig217_5760_1) or (D_herbacea_M_contig372_9581_1) or (D_herbacea_M_contig5_11907_1) or (D_herbacea_M_contig143_2584_1) or (D_herbacea_M_contig38_9689_1) or (D_herbacea_M_contig125_1720_1) or (D_herbacea_M_contig298_7952_1 and D_herbacea_M_contig343_9076_1) or (D_herbacea_M_contig107_722_1) or (D_herbacea_M_contig225_6031_1) or (D_herbacea_M_contig298_7952_1) or (D_herbacea_M_contig755_14642_1) or (D_herbacea_M_contig343_9076_1) or (D_herbacea_M_contig416_10547_1) or (D_herbacea_M_contig5_11907_1 and D_herbacea_M_contig372_9581_1) or (D_herbacea_M_contig503_12003_1) or (D_herbacea_M_contig107_722_1 and D_herbacea_M_contig85_15380_1) or (D_herbacea_M_contig107_724_1) or (D_herbacea_M_contig107_722_1 and D_herbacea_M_contig85_15380_1 and D_herbacea_M_contig503_12003_1 and D_herbacea_M_contig755_14642_1) or (D_herbacea_M_contig11_917_1) or (D_herbacea_M_contig1_43_1) or (D_herbacea_M_contig107_723_1).
- GDP + a reduced NrdH glutaredoxin-like protein => H2O + dGDP + an oxidized NrdH glutaredoxin-like protein in the cytosol. RXN0-748, encoded by (D_herbacea_M_contig755_14642_1) or (D_herbacea_M_contig128_1826_1) or (D_herbacea_M_contig24_6445_1) or (D_herbacea_M_contig107_722_1 and D_herbacea_M_contig85_15380_1).

Genes: D_herbacea_M_contig85_15380_1, D_herbacea_M_contig2_4855_1, D_herbacea_M_contig217_5760_1, D_herbacea_M_contig372_9581_1, D_herbacea_M_contig5_11907_1, D_herbacea_M_contig143_2584_1, D_herbacea_M_contig38_9689_1, D_herbacea_M_contig125_1720_1, D_herbacea_M_contig298_7952_1, D_herbacea_M_contig343_9076_1, D_herbacea_M_contig107_722_1, D_herbacea_M_contig225_6031_1, D_herbacea_M_contig755_14642_1, D_herbacea_M_contig416_10547_1, D_herbacea_M_contig503_12003_1, D_herbacea_M_contig107_724_1, D_herbacea_M_contig11_917_1, D_herbacea_M_contig1_43_1, D_herbacea_M_contig107_723_1, D_herbacea_M_contig128_1826_1, D_herbacea_M_contig103_513_1, D_herbacea_M_contig48_11507_1, D_herbacea_M_contig24_6445_1, D_herbacea_M_contig5_11895_1, D_herbacea_M_contig503_12002_1

Subsystem: guanosine deoxyribonucleotides de novo biosynthesis II